L-threonine biosynthesis in Sediminihabitans luteus

Class: Amino-acid biosynthesis. Proteins placed by automatic annotation (unreviewed entries).

Sub-pathway: L-threonine from L-aspartate
Step 1 of 5: aspartate kinase (EC 2.7.2.4). Genes: CLV28_2163 (A0A2M9CEH0)
  L-aspartate + ATP = 4-phospho-L-aspartate + ADP [RHEA:23776]
Step 2 of 5: aspartate-semialdehyde dehydrogenase (EC 1.2.1.11). Genes: asd (CLV28_2162, A0A2M9CEP8)
  L-aspartate 4-semialdehyde + phosphate + NADP(+) = 4-phospho-L-aspartate + NADPH + H(+) [RHEA:24284]
Step 3 of 5: homoserine dehydrogenase (EC 1.1.1.3). Genes: CLV28_2531 (A0A2M9CDT1)
  L-homoserine + NAD(+) = L-aspartate 4-semialdehyde + NADH + H(+) [RHEA:15757]
  L-homoserine + NADP(+) = L-aspartate 4-semialdehyde + NADPH + H(+) [RHEA:15761]
Step 4 of 5: homoserine kinase (EC 2.7.1.39). Genes: thrB (CLV28_2533, A0A2M9CDW7)
  L-homoserine + ATP = O-phospho-L-homoserine + ADP + H(+) [RHEA:13985]
Step 5 of 5: threonine synthase (EC 4.2.3.1). Genes: CLV28_2532 (A0A2M9CDP4)
  O-phospho-L-homoserine + H2O = L-threonine + phosphate [RHEA:10840]
